Metabolic network rhea_SCHPO of Schizosaccharomyces pombe (strain 972 / ATCC 24843) (Fission yeast): one group of reactions.

- glycerol dehydrogenase: NADH + H(+) + dihydroxyacetone <=> NAD(+) + glycerol [generic compartment 1]. Genes: gld1
- phosphogluconate dehydrogenase (NADP(+)-dependent, decarboxylating): NADP(+) + 6-phospho-D-gluconate <=> NADPH + CO2 + D-ribulose 5-phosphate [generic compartment 1]. Genes: gnd1
- histidinol dehydrogenase: L-histidine + 2 NADH + 3 H(+) <=> L-histidinol + 2 NAD(+) + H2O [generic compartment 1]. Genes: his2
- homoserine dehydrogenase: NADP(+) + L-homoserine <=> NADPH + H(+) + L-aspartate 4-semialdehyde [generic compartment 1]. Genes: hom6
- homoserine dehydrogenase: NADH + H(+) + L-aspartate 4-semialdehyde <=> NAD(+) + L-homoserine [generic compartment 1]. Genes: hom6
- L-lactate dehydrogenase: NADH + H(+) + pyruvate <=> NAD(+) + (S)-lactate [generic compartment 1]. Genes: SPOM_SPAC186.08C
- malate dehydrogenase (oxaloacetate-decarboxylating): CO2 + pyruvate <=> H(+) + oxaloacetate [generic compartment 1]. Genes: mae2
- phosphoglycerate dehydrogenase: NADH + H(+) + 3-phosphooxypyruvate <=> NAD(+) + (2R)-3-phosphoglycerate [generic compartment 1]. Genes: ser3
- pyridoxine 4-dehydrogenase: NADP(+) + pyridoxine <=> NADPH + H(+) + pyridoxal [generic compartment 1]. Genes: plr1 or akr7
- shikimate dehydrogenase (NADP(+)): NADP(+) + shikimate <=> NADPH + H(+) + 3-dehydroshikimate [generic compartment 1]. Genes: aro1
- homoisocitrate dehydrogenase: NADH + CO2 + 2-oxoadipate <=> NAD(+) + (2R,3S)-homoisocitrate [generic compartment 1]. Genes: lys12
- indole-3-acetaldehyde reductase (NADPH): NADP(+) + indole-3-ethanol <=> NADPH + H(+) + indole-3-acetaldehyde [generic compartment 1]. Genes: SPOM_SPAC19G12.09
- acylglycerone-phosphate reductase: 1-hexadecanoylglycerone 3-phosphate + NADPH + H(+) <=> NADP(+) + 1-hexadecanoyl-sn-glycero-3-phosphate [generic compartment 1]. Genes: ayr1
- alcohol dehydrogenase: NADP(+) + S-(hydroxymethyl)glutathione <=> NADPH + H(+) + S-formylglutathione [generic compartment 1]. Genes: fmd1 or fmd3
- 3beta-hydroxysteroid 3-dehydrogenase: 4alpha-methylzymosterol + NADP(+) <=> NADPH + 3-dehydro-4alpha-methylzymosterol + H(+) [generic compartment 1]. Genes: erg27
- 2,5-diamino-6-(ribosylamino)-4(3H)-pyrimidinone 5'-phosphate reductase: 2,5-diamino-6-(1-D-ribitylamino)pyrimidin-4(3H)-one 5'-phosphate + NAD(+) <=> 2,5-diamino-6-hydroxy-4-(5-phosphoribosylamino)-pyrimidine + NADH + H(+) [generic compartment 1]. Genes: rib7
- 2,5-diamino-6-(ribosylamino)-4(3H)-pyrimidinone 5'-phosphate reductase: 2,5-diamino-6-(1-D-ribitylamino)pyrimidin-4(3H)-one 5'-phosphate + NADP(+) <=> 2,5-diamino-6-hydroxy-4-(5-phosphoribosylamino)-pyrimidine + NADPH + H(+) [generic compartment 1]. Genes: rib7
- 3-isopropylmalate dehydrogenase: NADH + CO2 + 4-methyl-2-oxopentanoate <=> NAD(+) + (2R,3S)-3-isopropylmalate [generic compartment 1]. Genes: leu1
- isocitrate dehydrogenase (NAD(+)): NADH + 2-oxoglutarate + CO2 <=> NAD(+) + D-threo-isocitrate [generic compartment 1]. Genes: idh1 or idh2
- S-(hydroxymethyl)glutathione dehydrogenase: S-nitrosoglutathione + NADH + H(+) <=> NAD(+) + S-(hydroxysulfenamide)glutathione [generic compartment 1]. Genes: fmd1 or fmd3
- hydroxymethylglutaryl-CoA reductase (NADPH): (3S)-3-hydroxy-3-methylglutaryl-CoA + 2 NADPH + 2 H(+) <=> CoA + (R)-mevalonate + 2 NADP(+) [generic compartment 1]. Genes: hmg1
- ketol-acid reductoisomerase (NADP(+)): (2R,3R)-2,3-dihydroxy-3-methylpentanoate + NADP(+) <=> NADPH + H(+) + (S)-2-ethyl-2-hydroxy-3-oxobutanoate [generic compartment 1]. Genes: ilv5
- S-(hydroxymethyl)glutathione dehydrogenase: NADH + H(+) + S-formylglutathione <=> NAD(+) + S-(hydroxymethyl)glutathione [generic compartment 1]. Genes: fmd1 or fmd3
- acylglycerone-phosphate reductase: a 1-acyl-sn-glycero-3-phosphate + NADP(+) <=> NADPH + a 1-acylglycerone 3-phosphate [generic compartment 1]. Genes: ayr1
- alcohol dehydrogenase: NADH + an aldehyde <=> NAD(+) + a primary alcohol [generic compartment 1]. Genes: adh4 or adh1 or fmd1 or fmd3
- alcohol dehydrogenase: a secondary alcohol + NAD(+) <=> NADH + a ketone [generic compartment 1]. Genes: adh4 or adh1 or fmd1 or fmd3
- D-lactate dehydrogenase (cytochrome): 2 Fe(II)-[cytochrome c] + pyruvate <=> 2 Fe(III)-[cytochrome c] + (R)-lactate [generic compartment 1]. Genes: dld2
- 3-oxoacyl-[acyl-carrier-protein] reductase: a 3-oxoacyl-[ACP] + NADPH <=> a (3R)-hydroxyacyl-[ACP] + NADP(+) [generic compartment 1]. Genes: oar2 or fas2
- glycerol-3-phosphate dehydrogenase: sn-glycerol 3-phosphate + a quinone <=> a quinol + dihydroxyacetone phosphate [generic compartment 1]. Genes: gut2
- very-long-chain 3-oxoacyl-CoA reductase: NADP(+) + a (3R)-3-hydroxyacyl-CoA <=> NADPH + a very-long-chain 3-oxoacyl-CoA [generic compartment 1]. Genes: ifa38
- ketol-acid reductoisomerase (NADP(+)): (2S)-2-acetolactate + NADPH + H(+) <=> NADP(+) + (2R)-2,3-dihydroxy-3-methylbutanoate [generic compartment 1]. Genes: ilv5
- IMP dehydrogenase: IMP + NAD(+) + H2O <=> XMP + NADH + H(+) [generic compartment 1]. Genes: gua1
- isocitrate dehydrogenase (NADP(+)): NADP(+) + D-threo-isocitrate <=> 2-oxoglutarate + NADPH + CO2 [generic compartment 1]. Genes: idp1
- malate dehydrogenase (oxaloacetate-decarboxylating): NADH + CO2 + pyruvate <=> (S)-malate + NAD(+) [generic compartment 1]. Genes: mae2
- (S)-malate dehydrogenase (NAD(+), oxaloacetate-forming): NADH + H(+) + oxaloacetate <=> (S)-malate + NAD(+) [generic compartment 1]. Genes: mdh1
- D-xylose 1-dehydrogenase (NADP(+), D-xylono-1,5-lactone-forming): D-xylose + NADP(+) <=> D-xylono-1,5-lactone + NADPH + H(+) [generic compartment 1]. Genes: dhd1
- 2-oxoglutarate reductase: NADH + 2-oxoglutarate + H(+) <=> (R)-2-hydroxyglutarate + NAD(+) [generic compartment 1]. Genes: ser3
- 3-hydroxy acid dehydrogenase: aminoacetone + NADPH + CO2 <=> L-allo-threonine + NADP(+) [generic compartment 1]. Genes: SPOM_SPAC521.03
- sorbose reductase: keto-L-sorbose + NADPH + H(+) <=> D-sorbitol + NADP(+) [generic compartment 1]. Genes: SPOM_SPAC8E11.10
- 3-dehydrosphinganine reductase: sphinganine + NADP(+) <=> NADPH + H(+) + 3-oxosphinganine [generic compartment 1]. Genes: SPOM_SPCC1450.15
- NADH + keto-D-fructose + H(+) <=> D-sorbitol + NAD(+) [generic compartment 1]. Genes: tms1
- D-arabinono-1,4-lactone oxidase: D-arabinono-1,4-lactone + O2 <=> dehydro-D-arabinono-1,4-lactone + H(+) + H2O2 [generic compartment 1]. Genes: alo1
- glucose-6-phosphate dehydrogenase (NADP(+)): 6-phospho-D-glucono-1,5-lactone + NADPH + H(+) <=> D-glucose 6-phosphate + NADP(+) [generic compartment 1]. Genes: gcd1 or SPOM_SPAC3C7.13C or zwf1
- glycerol-3-phosphate dehydrogenase (NAD(+)): NADH + H(+) + dihydroxyacetone phosphate <=> NAD(+) + sn-glycerol 3-phosphate [generic compartment 1]. Genes: gpd1 or gpd2
- 3beta-hydroxysteroid-4alpha-carboxylate 3-dehydrogenase (decarboxylating): NADP(+) + 4beta-methylzymosterol-4alpha-carboxylate <=> NADPH + 3-dehydro-4alpha-methylzymosterol + CO2 [generic compartment 1]. Genes: erg26
- indole-3-acetaldehyde reductase (NADH): NADH + H(+) + indole-3-acetaldehyde <=> NAD(+) + indole-3-ethanol [generic compartment 1]. Genes: SPOM_SPAC19G12.09
- alcohol dehydrogenase: ethanol + NAD(+) <=> NADH + H(+) + acetaldehyde [generic compartment 1]. Genes: adh4 or adh1
- 2-dehydropantoate 2-reductase: NADP(+) + (R)-pantoate <=> NADPH + H(+) + 2-dehydropantoate [generic compartment 1]. Genes: pan5

Group: Oxidoreductases: acting on the CH-OH group of donors (EC 1.1)
